AGORA2 Halomonas campaniensis LS21, a genome-scale metabolic model of Halomonas campaniensis LS21: subsystems with one or two reactions
Reactions are grouped by the subsystem they have in other AGORA2 strains.

Polycyclic aromatic hydrocarbon degradation
- 1-Hydroxy-2-naphthoate + 2 H+ + NADH + O2 => 1,2-Naphthalenediol + CO2 + H2O + NAD+ in the cytoplasm. Salicylate hydroxylase (EC 1.14.13.1), encoded by FF32_RS13540.
- H+ + NADH + O2 + Salicylic acid, o-Hydroxybenzoic acid => Catechol + CO2 + H2O + NAD+ in the cytoplasm. salicylate,NADH:oxygen oxidoreductase (1-hydroxylating, decarboxylating) (EC 1.14.13.1), encoded by FF32_RS13540.

Carbon fixation pathways in prokaryotes
- 3-hydroxypropanoyl-CoA(4-) <=> H2O + acryloyl-CoA(4-) in the cytoplasm. 3-Hydroxypropionyl-CoA hydro-lyase, encoded by FF32_RS04435 or FF32_RS05075 or FF32_RS12170.

Pentose and glucuronate interconversions
- D-ribulose 5-phosphate(2-) <=> D-Arabinose 5-phosphate in the cytoplasm. arabinose-5-phosphate isomerase (EC 5.3.1.13), encoded by FF32_RS17150.

Phosphonate and phosphinate metabolism
- (2-Aminoethyl)phosphonate + Pyruvate => L-alanine + Phosphonoacetaldehyde in the cytoplasm. 2 aminoethylphosphonate pyruvate transaminase (EC 2.6.1.37), encoded by FF32_RS03910.

Aminobenzoate degradation
- Benzamide + H2O => benzoate + Ammonium in the cytoplasm. Acylamide aminohydrolase (EC 3.5.1.4), encoded by FF32_RS01770 or FF32_RS13500 or FF32_RS14280.

Transport, extracellular
- Benzamide [extracellular] <=> Benzamide [periplasm]. Benzamide diffusion extracellular to periplasm, no gene assigned.

Nucleotide sugar metabolism
- dTTP + D-Glucose 1-phosphate + H+ => dTDP-glucose(2-) + Diphosphate in the cytoplasm. Glucose-1-Phosphate Thymidylyltransferase (EC 2.7.7.24), encoded by FF32_RS18010 or FF32_RS01530 or FF32_RS03115.
- dTDP-glucose(2-) => dTDP-4-dehydro-6-deoxy-alpha-D-glucose(2-) + H2O in the cytoplasm. DTDPglucose 4, 6-Dehydratase (EC 4.2.1.46), encoded by FF32_RS18025 or FF32_RS15930.

Galactose metabolism
- D-Glucose 1-phosphate + H+ + UTP <=> Diphosphate + UDPglucose in the cytoplasm. UTP-Glucose-1-Phosphate Uridylyltransferase (EC 2.7.7.9), encoded by FF32_RS17860.
- UDPglucose <=> UDP-D-galactose(2-) in the cytoplasm. UDPglucose 4-Epimerase (EC 5.1.3.2), encoded by FF32_RS09455 or FF32_RS18065.

tRNA Charging
- L-Glutamyl-tRNA(Glu) + H+ + NADPH => L-Glutamate 1-semialdehyde + NADP+ + tRNA (Glu) in the cytoplasm. glutamyl-tRNA reductase (EC 1.2.1.70), encoded by FF32_RS11505.
- ATP + L-glutamate + tRNA (Glu) => AMP + L-Glutamyl-tRNA(Glu) + Diphosphate in the cytoplasm. Glutamyl-tRNA synthetase (EC 6.1.1.17), encoded by FF32_RS10840.

Tetrahydrobiopterin metabolism
- GTP + H2O => 7,8-dihydroneopterin 3-triphosphate(4-) + Formate + H+ in the cytoplasm. GTP Cyclohydrolase I (EC 3.5.4.16), encoded by FF32_RS15775 or FF32_RS01705.
- 4a-hydroxytetrahydrobiopterin => 6,7-dihydrobiopterin + H2O in the cytoplasm. Tetrahydrobiopterin-4A-Carbinolamine Dehydratase, encoded by FF32_RS13685.

Miscellaneous
- CO2 + H2O <=> H+ + Bicarbonate in the cytoplasm. Carboxylic Acid Dissociation (EC 4.2.1.1), encoded by FF32_RS14825 or FF32_RS17275.

Drug metabolism
- ATP [cytoplasm] + H2O [cytoplasm] + potassium [periplasm] => ADP [cytoplasm] + H+ [periplasm] + potassium [cytoplasm] + phosphate [cytoplasm]. H+/K+ Gastric/Non-Gastric P-ATPase And ABC ATPase, periplasmatic (EC 3.6.3.10, 3.6.3.12), no gene assigned.
- 2 H+ [periplasm] + NADH [cytoplasm] + NADP+ [cytoplasm] => 2 H+ [cytoplasm] + NAD+ [cytoplasm] + NADPH [cytoplasm]. NAD(P) transhydrogenase, periplasmatic (EC 1.6.1.1), no gene assigned.

Biosynthesis of siderophore group nonribosomal peptides
- H2O + Isochorismate => 2,3-Dihydro-2,3-dihydroxybenzoate + Pyruvate in the cytoplasm. isochorismatase (EC 3.3.2.1), encoded by FF32_RS07930 or FF32_RS16330.

Aminophosphonate metabolism
- H2O + Phosphonoacetaldehyde => Acetaldehyde + phosphate in the cytoplasm. phosphonoacetaldehyde hydrolase (EC 3.11.1.1), encoded by FF32_RS03905.

Oxidative phosphorylation
- H2O + Diphosphate => H+ + 2 phosphate in the cytoplasm. Inorganic Diphosphatase (EC 3.6.1.1), encoded by FF32_RS01725 or FF32_RS15730.

Others
- NADP+ + Protein dithiol <=> H+ + NADPH + Protein disulfide in the cytoplasm. NADPH protein-disulfide oxidoreductase, encoded by FF32_RS15735.
- H2O + Peptide-L-methionine + Oxidized thioredoxin <=> Peptide-L-methionine (R)-S-oxide + Reduced thioredoxin in the cytoplasm. Peptide-methionine thioredoxin-disulfide S-oxidoreductase, encoded by FF32_RS11230 or FF32_RS18185.

Plant polysaccharide degradation
- H2O + Raffinose => D-Fructose + Melibiose in the cytoplasm. raffinose hydrolyzing enzyme (EC 3.2.1.26), encoded by FF32_RS12635.

Selenoamino acid metabolism
- ATP + H2O + Selenide => AMP + phosphate + Selenophosphate in the cytoplasm. Selenophosphate Synthase (EC 2.7.9.3), encoded by FF32_RS08720 or FF32_RS02895.